# Valine, leucine and isoleucine degradation - Streptococcus canis
KEGG pathway scai00280
Organism: Streptococcus canis (Prokaryotes > Bacteria > Bacilli > Streptococcus)
The steps and any description are KEGG's general ones. This genome's genes are matched to them by orthology.
Class: Metabolism > Amino acid metabolism

Reactions:
* L-Leucine <=> 4-Methyl-2-oxopentanoate. L-Leucine + 2-Oxoglutarate <=> 4-Methyl-2-oxopentanoate + L-Glutamate (R01090, EC 2.6.1.42). Catalysed by branched-chain amino acid aminotransferase: bcaT (NCTC12191_01506).
* Enzyme N6-(dihydrolipoyl)lysine => Enzyme N6-(lipoyl)lysine. Enzyme N6-(dihydrolipoyl)lysine + NAD+ <=> Enzyme N6-(lipoyl)lysine + NADH + H+ (R07618, EC 1.8.1.4). Catalysed by dihydrolipoyl dehydrogenase: NCTC12191_01449.
* Acetyl-CoA <=> Acetoacetyl-CoA. 2 Acetyl-CoA <=> CoA + Acetoacetyl-CoA (R00238, EC 2.3.1.9). Catalysed by acetyl-CoA C-acetyltransferase: thlA (NCTC12191_00383), atoB (NCTC12191_01112).
* Acetyl-CoA + Acetoacetyl-CoA => (S)-3-Hydroxy-3-methylglutaryl-CoA. (S)-3-Hydroxy-3-methylglutaryl-CoA + CoA <=> Acetyl-CoA + H2O + Acetoacetyl-CoA (R01978, EC 2.3.3.10). Catalysed by hydroxymethylglutaryl-CoA synthase: mvaS2 (NCTC12191_01808).
* L-Valine <=> 3-Methyl-2-oxobutanoic acid. L-Valine + 2-Oxoglutarate <=> 3-Methyl-2-oxobutanoic acid + L-Glutamate (R01214, EC 2.6.1.42). Catalysed by branched-chain amino acid aminotransferase: bcaT.
* L-Isoleucine <=> (S)-3-Methyl-2-oxopentanoic acid. L-Isoleucine + 2-Oxoglutarate <=> (S)-3-Methyl-2-oxopentanoic acid + L-Glutamate (R02199, EC 2.6.1.42). Catalysed by branched-chain amino acid aminotransferase: bcaT.
